misc > cytochrome P450;misc > misc2;hormone metabolism > brassinosteroid > synthesis-degradation > BRs > metabolic regulation;hormone metabolism > auxin > signal transduction;secondary metabolism > isoprenoids
Chlamydomonas reinhardtii, MapMan bin assignment (MapMan 3, JGI v5.5)

Parent bin: misc > cytochrome P450;misc > misc2;hormone metabolism > brassinosteroid > synthesis-degradation > BRs > metabolic regulation;hormone metabolism > auxin > signal transduction;secondary metabolism
Child terms with annotated genes: misc > cytochrome P450;misc > misc2;hormone metabolism > brassinosteroid > synthesis-degradation > BRs > metabolic regulation;hormone metabolism > auxin > signal transduction;secondary metabolism > isoprenoids > carotenoids (1)

misc > cytochrome P450;misc > misc2;hormone metabolism > brassinosteroid > synthesis-degradation > BRs > metabolic regulation;hormone metabolism > auxin > signal transduction;secondary metabolism > isoprenoids > carotenoids (1):
- CHLRE_07g340850v5 (uncharacterized protein)
